Molybdopterin biosynthesis in Turneriella parva DSM 21527

Genome GCF_000266885.1 (Spirochaetota); 7 of 12 orthologous groups present.

- MoaA, GTP 3',8-cyclase MoaA (COG2896; EC 4.1.99.22): TURPA_RS12300 (WP_014803632.1, 304 aa), TURPA_RS17825 (WP_157210578.1, 246 aa)
  GTP + AH2 + S-adenosyl-L-methionine = (8S)-3',8-cyclo-7,8-dihydroguanosine 5'-triphosphate + 5'-deoxyadenosine + L-methionine + A + H(+)
- MoaC, Molybdenum cofactor biosynthesis enzyme MoaC (COG0315; EC 4.6.1.17): TURPA_RS12290 (WP_014803630.1, 305 aa)
  (8S)-3',8-cyclo-7,8-dihydroguanosine 5'-triphosphate = cyclic pyranopterin phosphate + diphosphate
- MoaE, Molybdopterin synthase catalytic subunit MoaE (COG0314; EC 2.8.1.12): TURPA_RS12310 (WP_014803634.1, 144 aa)
  2 [molybdopterin-synthase sulfur-carrier protein]-C-terminal-Gly-aminoethanethioate + cyclic pyranopterin phosphate + H2O = molybdopterin + 2 [molybdopterin-synthase sulfur-carrier protein]-C-terminal Gly-Gly + 2 H(+)
- MoaD, Molybdopterin synthase sulfur carrier subunit MoaD (COG1977; EC 2.8.1.12): TURPA_RS12305 (WP_014803633.1, 80 aa)
  2 [molybdopterin-synthase sulfur-carrier protein]-C-terminal-Gly-aminoethanethioate + cyclic pyranopterin phosphate + H2O = molybdopterin + 2 [molybdopterin-synthase sulfur-carrier protein]-C-terminal Gly-Gly + 2 H(+)
- ThiF, Molybdopterin biosynthesis adenylyltransferase (COG0476; EC 2.7.7.80): TURPA_RS00065 (WP_014801229.1, 762 aa), TURPA_RS03680 (WP_014801935.1, 241 aa), TURPA_RS12325 (WP_014803636.1, 245 aa), TURPA_RS16880 (WP_014804506.1, 366 aa)
  [molybdopterin-synthase sulfur-carrier protein]-C-terminal Gly-Gly + ATP + H(+) = [molybdopterin-synthase sulfur-carrier protein]-C-terminal Gly-Gly-AMP + diphosphate
- MoeA, Molybdopterin Mo-transferase (COG0303; EC 2.10.1.1): TURPA_RS12295 (WP_041949301.1, 404 aa)
  adenylyl-molybdopterin + molybdate = Mo-molybdopterin + AMP + H(+)
- MoaB, Molybdopterin adenylyltransferase MoaB/MogA (COG0521; EC 2.7.7.75): TURPA_RS12290 (WP_014803630.1, 305 aa)
  molybdopterin + ATP + H(+) = adenylyl-molybdopterin + diphosphate
Not found in this genome: ModA (COG0725), ModB (COG4149), ModC (COG4148), MobA (COG0746), MobB (COG1763)
